Mitophagy - animal - Sinocyclocheilus anshuiensis
KEGG pathway sanh04137
Organism: Sinocyclocheilus anshuiensis (Eukaryotes > Animals > Fishes > Cypriniformes)
Projected from a reference pathway through KEGG orthologs, so not all of it need apply to this organism.
Class: Cellular Processes > Transport and catabolism

[Interactions and regulation (reference wiring, genes placed by orthology)]
* 107659867 [AMFR]/107679970 [AMFR] activates the complex of rps27a group (rps27a, ubc, 107660378 [RP-L40e], 107694989 [RP-L40e], 107696297 [RP-L40e], 107672676 [RP-S27Ae], 107658630 [UBB_C]) + 107661155 [MFN1] group (107661155 [MFN1], 107701405 [MFN1], 107678429 [MFN2], 107698839 [MFN2], 107669542 [RHOT1], 107690322 [RHOT1], 107676977 [FKBP8], 107690371 [FKBP8], 107691118 [FKBP8], 107699404 [FKBP8], 107659020 [TOM70], 107696780 [TOM70]) by ubiquitination.
* smurf1 group (smurf1, 107672120 [SMURF], 107674676 [SMURF], 107695141 [SMURF]) activates the complex of rps27a group + 107661155 [MFN1] group by ubiquitination.
* traf2b group (traf2b, 107654304 [TRAF2], 107681247 [TRAF2], 107690679 [TRAF2], 107697985 [TRAF2]) activates the complex of rps27a group + 107661155 [MFN1] group by ubiquitination.
* marchf5 group (marchf5, marchf5l, 107658605 [MARCH5], 107676368 [MARCH5]) activates the complex of rps27a group + 107661155 [MFN1] group by ubiquitination.
* ambra1b/107656180 [AMBRA1]/107670191 [AMBRA1] activates 107664115 [PINK1]/107697909 [PINK1] and 107681970 [HUWE1]/107695790 [HUWE1].
* 107664115 [PINK1]/107697909 [PINK1] activates 107657020 [BCL2L1]/107671991 [BCL2L1] by phosphorylation.
* 107657020 [BCL2L1]/107671991 [BCL2L1] inhibits 107672628 [PGAM5]/107684980 [PGAM5].
* 107672628 [PGAM5]/107684980 [PGAM5] inhibits 107673665 [FUNDC1]/107695457 [FUNDC1]/107703112 [FUNDC1] by dephosphorylation.
* 107673665 [FUNDC1]/107695457 [FUNDC1]/107703112 [FUNDC1] binds gabarapb group (gabarapb, gabarapl2, 107667682 [GABARAP], 107672762 [GABARAP], 107672985 [GABARAP], 107679910 [GABARAP], 107687670 [GABARAP], 107700204 [GABARAP], 107654145 [MAP1LC], 107680594 [MAP1LC], 107685654 [MAP1LC], 107691343 [MAP1LC], 107701141 [MAP1LC], 107701564 [MAP1LC], 107702025 [MAP1LC]).
* 107681970 [HUWE1]/107695790 [HUWE1] activates the complex of rps27a group + 107661155 [MFN1] group by ubiquitination.
* The complex of 107664115 [PINK1]/107697909 [PINK1] + tomm40 group (tomm40, 107656621 [TOM40], 107657699 [TOM40], 107663776 [TOM40], 107691796 [TOM40], 107699493 [TOM40]) + 107659020 [TOM70]/107696780 [TOM70] + tomm20b group (tomm20b, 107667141 [TOM20], 107690811 [TOM20], 107701232 [TOM20]) + 107667572 [TOM7]/107704157 [TOM7] activates siah1/107672262 [SIAH1], arih1l group (arih1l, 107672283 [ARIH1], 107685205 [ARIH1], 107686289 [ARIH1]) and becn1.
* The complex of 107664115 [PINK1]/107697909 [PINK1] + tomm40 group + 107659020 [TOM70]/107696780 [TOM70] + tomm20b group + 107667572 [TOM7]/107704157 [TOM7] activates 107669573 [PARK2]/107696378 [PARK2] by phosphorylation.
* arih1l group activates the complex of rps27a group + 107661155 [MFN1] group by ubiquitination.
* siah1/107672262 [SIAH1] activates the complex of rps27a group + 107661155 [MFN1] group by ubiquitination.
* 107669573 [PARK2]/107696378 [PARK2] activates the complex of rps27a group + 107661155 [MFN1] group by ubiquitination.
* 107669573 [PARK2]/107696378 [PARK2] inhibits 107678429 [MFN2]/107698839 [MFN2].
* 107678429 [MFN2]/107698839 [MFN2] binds opa1/107685334 [OPA1].
* mul1 group (mul1, mul2, 107659998 [MUL1], 107660396 [MUL1], 107697830 [MUL1]) activates the complex of rps27a group + 107661155 [MFN1] group by ubiquitination.
* tbk1/107662237 [TBK1] activates sqstm1/107663095 [SQSTM1], calcoco2/107692041 [CALCOCO2] and optn/107656330 [OPTN] by phosphorylation.
* calcoco2/107692041 [CALCOCO2] binds gabarapb group.
* sqstm1/107663095 [SQSTM1] binds gabarapb group.
* optn/107656330 [OPTN] binds gabarapb group.
* usp15 inhibits 107661155 [MFN1] group.
* 107661155 [MFN1] group binds 107654769 [TAX1BP1] group (107654769 [TAX1BP1], 107684534 [TAX1BP1], 107685538 [TAX1BP1], 107688347 [TAX1BP1]), sqstm1/107663095 [SQSTM1], calcoco2/107692041 [CALCOCO2], optn/107656330 [OPTN] and nbr1a group (nbr1a, 107658519 [NBR1], 107666919 [NBR1], 107689639 [NBR1]).
* 107654769 [TAX1BP1] group binds gabarapb group.
* nbr1a group binds gabarapb group.
* usp30/107696057 [USP30] inhibits 107661155 [MFN1] group.
* csnk2a1 group (csnk2a1, csnk2b, 107654166 [CSNK2A], 107663022 [CSNK2A], 107670008 [CSNK2A], 107671775 [CSNK2A], 107674961 [CSNK2A], 107683644 [CSNK2A], 107686841 [CSNK2A], 107693292 [CSNK2A], 107696034 [CSNK2A], 107677476 [CSNK2B]) inhibits 107673665 [FUNDC1]/107695457 [FUNDC1]/107703112 [FUNDC1] by phosphorylation.
* 107664192 [SRC]/107697882 [SRC] inhibits 107673665 [FUNDC1]/107695457 [FUNDC1]/107703112 [FUNDC1] by phosphorylation.
* 107659619 [ULK1] group (107659619 [ULK1], 107661377 [ULK1], 107684495 [ULK1], 107692289 [ULK1]) activates 107673665 [FUNDC1]/107695457 [FUNDC1]/107703112 [FUNDC1], bnip3 group (bnip3, 107654565 [BNIP3], 107671124 [BNIP3], 107704030 [BNIP3]) and 107671016 [BNIP3L] group (107671016 [BNIP3L], 107678042 [BNIP3L], 107687791 [BNIP3L], 107699644 [BNIP3L]) by phosphorylation.
* 107671016 [BNIP3L] group binds gabarapb group.
* bnip3 group binds gabarapb group.
* eif2ak3 activates 107655313 [EIF2S1] group (107655313 [EIF2S1], 107657741 [EIF2S1], 107669459 [EIF2S1], 107704056 [EIF2S1]) by phosphorylation.
* 107655313 [EIF2S1] group activates atf4a group (atf4a, 107656792 [ATF4], 107662376 [ATF4], 107676728 [ATF4]).
* atf4a group induces expression of 107669573 [PARK2]/107696378 [PARK2].
* kras group (kras, nras, mrasa, rras, 107675296 [HRAS], 107675668 [HRAS], 107695370 [HRAS], 107696631 [HRAS], 107653435 [KRAS], 107675456 [KRAS], 107664995 [NRAS], 107653555 [MRAS], 107663675 [MRAS], 107700214 [MRAS], 107658490 [RRAS2], 107688170 [RRAS2], 107700612 [RRAS2]) indirectly activates hif1al group (hif1al, hif1a, 107668801 [HIF1A], 107675566 [HIF1A], 107685054 [HIF1A], 107701457 [HIF1A]).
* hif1al group induces expression of bnip3 group and 107671016 [BNIP3L] group.
* mapk10 group (mapk10, mapk8a, 107653969 [JNK], 107667593 [JNK], 107673832 [JNK], 107673914 [JNK], 107693656 [JNK], 107701924 [JNK]) activates 107687249 [JUN] by phosphorylation.
* 107653203 [transcription factor E2F1] induces expression of bnip3 group.
* 107670401 [RELA] represses expression of bnip3 group.
* 107676977 [FKBP8] group (107676977 [FKBP8], 107690371 [FKBP8], 107691118 [FKBP8], 107699404 [FKBP8]) binds gabarapb group.
* mul1 group binds gabarapb group.
* samm50l group (samm50l, 107658828 [SAM50], 107665687 [SAM50], 107679603 [SAM50]) binds gabarapb group.
* phb2a group (phb2a, 107659001 [PHB2], 107660317 [PHB2], 107692360 [PHB2]) binds gabarapb group.
* nlrx1/107690451 [NLRX1] binds gabarapb group.
* mtx2 group (mtx2, mtx1a, mtx1b, mtx3, 107677541 [MTX], 107686169 [MTX], 107702634 [MTX], 107703259 [MTX]) binds gabarapb group.
* sp1/107690773 [SP1] induces expression of 107671016 [BNIP3L] group.
* 107672786 [TP53]/107687672 [TP53] induces expression of 107671016 [BNIP3L] group.
* rabgef1/107686187 [RABGEF1]/107703005 [RABGEF1] activates 107671429 [RAB5A] group (107671429 [RAB5A], 107688205 [RAB5A], 107688329 [RAB5A], 107696885 [RAB5A], 107663895 [RAB5B], 107698530 [RAB5B], 107687010 [RAB5C], 107690295 [RAB5C]).
* 107669573 [PARK2]/107696378 [PARK2] indirectly activates tfe3a/107655047 [TFE3]/107701807 [TFE3].

[Genes]
* 107675296: GTPase HRas [K02833]
* 107675668: GTPase HRas-like isoform X1 [K02833]
* 107695370: GTPase HRas-like [K02833]
* 107696631: GTPase HRas [K02833]
* 107660378: ubiquitin-60S ribosomal protein L40 [K02927]
* 107694989: ubiquitin-like isoform X1 [K02927]
* 107696297: ubiquitin-60S ribosomal protein L40-like [K02927]
* 107672676: ubiquitin-40S ribosomal protein S27a [K02977]
* rps27a (107678226): ubiquitin-40S ribosomal protein S27a [K02977]
* 107654166: casein kinase II subunit alpha'-like [K03097; EC 2.7.11.1]
* 107663022: casein kinase II subunit alpha'-like [K03097; EC 2.7.11.1]
* 107670008: casein kinase II subunit alpha-like [K03097; EC 2.7.11.1]
* 107671775: casein kinase II subunit alpha-like [K03097; EC 2.7.11.1]
* 107674961: casein kinase II subunit alpha'-like [K03097; EC 2.7.11.1]
* 107683644: casein kinase II subunit alpha-like isoform X1 [K03097; EC 2.7.11.1]
* 107686841: casein kinase II subunit alpha' [K03097; EC 2.7.11.1]
* 107693292: casein kinase II subunit alpha-like [K03097; EC 2.7.11.1]
* 107696034: casein kinase II subunit alpha-like [K03097; EC 2.7.11.1]
* csnk2a1 (107704901): casein kinase II subunit alpha isoform X1 [K03097; EC 2.7.11.1]
* 107677476: casein kinase II subunit beta-like [K03115]
* csnk2b (107694362): casein kinase II subunit beta [K03115]
* 107654304: TNF receptor-associated factor 2-like [K03173; EC 2.3.2.27]
* 107681247: TNF receptor-associated factor 2-like [K03173; EC 2.3.2.27]
* traf2b (107684359): TNF receptor-associated factor 2 isoform X1 [K03173; EC 2.3.2.27]
* 107690679: TNF receptor-associated factor 2-like [K03173; EC 2.3.2.27]
* 107697985: TNF receptor-associated factor 2-like isoform X1 [K03173; EC 2.3.2.27]
* 107655313: translation initiation factor 2 subunit 1 [K03237]
* 107657741: translation initiation factor 2 subunit 1 [K03237]
* 107669459: translation initiation factor 2 subunit 1 [K03237]
* 107704056: translation initiation factor 2 subunit 1 [K03237]
* 107656792: cyclic AMP-dependent transcription factor ATF-4 [K04374]
* 107662376: cyclic AMP-dependent transcription factor ATF-4 [K04374]
* atf4a (107666712): cyclic AMP-dependent transcription factor ATF-4 [K04374]
* 107676728: cyclic AMP-dependent transcription factor ATF-4 [K04374]
* 107653969: mitogen-activated protein kinase 8 isoform X1 [K04440; EC 2.7.11.24]
* mapk10 (107662288): mitogen-activated protein kinase 10 isoform X1 [K04440; EC 2.7.11.24]
* 107667593: mitogen-activated protein kinase 9-like isoform X1 [K04440; EC 2.7.11.24]
* mapk8a (107668799): mitogen-activated protein kinase 8B isoform X1 [K04440; EC 2.7.11.24]
* 107673832: mitogen-activated protein kinase 9-like isoform X1 [K04440; EC 2.7.11.24]
* 107673914: mitogen-activated protein kinase 8A isoform X1 [K04440; EC 2.7.11.24]
* 107693656: mitogen-activated protein kinase 8B-like [K04440; EC 2.7.11.24]
* 107701924: mitogen-activated protein kinase 10-like [K04440; EC 2.7.11.24]
* 107687249: transcription factor AP-1-like isoform X1 [K04448]
* 107672786: cellular tumor antigen p53-like isoform X1 [K04451]
* 107687672: cellular tumor antigen p53 isoform X1 [K04451]
* 107672262: E3 ubiquitin-protein ligase Siah1 [K04506; EC 2.3.2.27]
* siah1 (107686283): E3 ubiquitin-protein ligase Siah1 [K04506; EC 2.3.2.27]
* 107669573: E3 ubiquitin-protein ligase parkin-like isoform X1 [K04556; EC 2.3.2.31]
* 107696378: E3 ubiquitin-protein ligase parkin-like [K04556; EC 2.3.2.31]
* 107657020: bcl-2-like protein 1 [K04570]
* 107671991: bcl-2-like protein 1 [K04570]
* 107672120: E3 ubiquitin-protein ligase SMURF2-like [K04678; EC 2.3.2.26]
* 107674676: E3 ubiquitin-protein ligase SMURF1-like isoform X1 [K04678; EC 2.3.2.26]
* 107695141: E3 ubiquitin-protein ligase SMURF2-like [K04678; EC 2.3.2.26]
* smurf1 (107703417): E3 ubiquitin-protein ligase SMURF1 isoform X1 [K04678; EC 2.3.2.26]
* sp1 (107663256): transcription factor Sp1-like isoform X1 [K04684]
* 107690773: transcription factor Sp1-like isoform X1 [K04684]
* 107670401: transcription factor p65-like isoform X1 [K04735]
* tbk1 (107658761): serine/threonine-protein kinase TBK1 [K05410; EC 2.7.11.10]
* 107662237: LOW QUALITY PROTEIN: serine/threonine-protein kinase TBK1-like [K05410; EC 2.7.11.10]
* 107664115: serine/threonine-protein kinase PINK1, mitochondrial-like [K05688; EC 2.7.11.1]
* 107697909: serine/threonine-protein kinase PINK1, mitochondrial-like [K05688; EC 2.7.11.1]
* 107664192: proto-oncogene tyrosine-protein kinase Src isoform X1 [K05704; EC 2.7.10.2]
* 107697882: proto-oncogene tyrosine-protein kinase Src-like [K05704; EC 2.7.10.2]
* 107678429: mitofusin-2-like [K06030; EC 3.6.5.-]
* 107698839: LOW QUALITY PROTEIN: mitofusin-2-like [K06030; EC 3.6.5.-]
* samm50l (107656318): sorting and assembly machinery component 50 homolog B [K07277]
* 107658828: sorting and assembly machinery component 50 homolog B-like [K07277]
* 107665687: sorting and assembly machinery component 50 homolog A-like [K07277]
* 107679603: sorting and assembly machinery component 50 homolog A [K07277]
* 107653435: GTPase HRas-like [K07827]
* kras (107675271): ras-like protein isoform X1 [K07827]
* 107675456: ras-like protein isoform X1 [K07827]
* 107664995: GTPase HRas-like [K07828]
* nras (107674363): GTPase NRas [K07828]
* 107658490: ras-related protein R-Ras-like isoform X1 [K07830]
* 107688170: ras-related protein R-Ras2-like [K07830]
* rras (107689668): ras-related protein R-Ras-like [K07830]
* 107700612: ras-related protein R-Ras2 [K07830]
* 107653555: ras-related protein M-Ras-like [K07831]
* 107663675: ras-related protein M-Ras-like [K07831]
* mrasa (107663912): ras-related protein M-Ras isoform X1 [K07831]
* 107700214: ras-related protein M-Ras [K07831]
* 107669542: mitochondrial Rho GTPase 1-A-like isoform X1 [K07870; EC 3.6.5.-]
* 107690322: mitochondrial Rho GTPase 1-A [K07870; EC 3.6.5.-]
* 107671429: ras-related protein Rab-5A-like [K07887]
* 107688205: ras-related protein Rab-5A isoform X1 [K07887]
* 107688329: ras-related protein Rab-5A-like [K07887]
* 107696885: ras-related protein Rab-5A [K07887]
* 107663895: ras-related protein Rab-5B-like [K07888]
* 107698530: ras-related protein Rab-5B-like isoform X1 [K07888]
* 107687010: ras-related protein Rab-5C-like [K07889]
* 107690295: ras-related protein Rab-5C-like [K07889]
* 107655032: ras-related protein Rab-7a-like isoform X1 [K07897; EC 3.6.5.2]
* 107655959: ras-related protein Rab-7a-like [K07897; EC 3.6.5.2]
* 107658609: ras-related protein Rab-7a [K07897; EC 3.6.5.2]
* 107665199: ras-related protein Rab-7a-like [K07897; EC 3.6.5.2]
* 107678421: ras-related protein Rab-7a-like [K07897; EC 3.6.5.2]
* 107685683: ras-related protein Rab-7a-like [K07897; EC 3.6.5.2]
* 107689338: ras-related protein Rab-7a-like [K07897; EC 3.6.5.2]
* hif1al (107664924): hypoxia-inducible factor 1-alpha-like isoform X1 [K08268]
* 107668801: hypoxia-inducible factor 1-alpha-like [K08268]
* 107675566: hypoxia-inducible factor 1-alpha-like isoform X1 [K08268]
* 107685054: hypoxia-inducible factor 1-alpha-like isoform X1 [K08268]
* hif1a (107697305): hypoxia-inducible factor 1-alpha [K08268]
* 107701457: hypoxia-inducible factor 1-alpha-like [K08268]
* becn1 (107701795): beclin-1 [K08334]
* gabarapb (107659131): gamma-aminobutyric acid receptor-associated protein [K08341]
* 107667682: gamma-aminobutyric acid receptor-associated protein-like 2 [K08341]
* 107672762: gamma-aminobutyric acid receptor-associated protein-like [K08341]
* 107672985: gamma-aminobutyric acid receptor-associated protein-like 1 [K08341]
* 107679910: gamma-aminobutyric acid receptor-associated protein [K08341]
* 107687670: gamma-aminobutyric acid receptor-associated protein-like [K08341]
* gabarapl2 (107695954): gamma-aminobutyric acid receptor-associated protein-like 2 [K08341]
* 107700204: gamma-aminobutyric acid receptor-associated protein-like 1 [K08341]
* 107658630: ubiquitin B/C [K08770]
* ubc (107689593): ubiquitin B/C [K08770]
* eif2ak3 (107671339): eukaryotic translation initiation factor 2-alpha kinase 3 [K08860; EC 2.7.11.1]
* 107655047: transcription factor E3-like [K09105]
* tfe3a (107674333): transcription factor E3-like [K09105]
* 107701807: transcription factor E3-like [K09105]
* 107676977: peptidyl-prolyl cis-trans isomerase FKBP8-like [K09574; EC 5.2.1.8]
* 107690371: peptidyl-prolyl cis-trans isomerase FKBP8-like isoform X1 [K09574; EC 5.2.1.8]
* 107691118: peptidyl-prolyl cis-trans isomerase FKBP8-like [K09574; EC 5.2.1.8]
* 107699404: peptidyl-prolyl cis-trans isomerase FKBP8-like [K09574; EC 5.2.1.8]
* 107654145: microtubule-associated proteins 1A/1B light chain 3B-like [K10435]
* 107680594: microtubule-associated proteins 1A/1B light chain 3C-like [K10435]
* 107685654: microtubule-associated proteins 1A/1B light chain 3A-like [K10435]
* 107691343: microtubule-associated proteins 1A/1B light chain 3A [K10435]
* 107701141: microtubule-associated proteins 1A/1B light chain 3C-like [K10435]
* 107701564: microtubule-associated proteins 1A/1B light chain 3B [K10435]
* 107702025: microtubule-associated proteins 1A/1B light chain 3C-like isoform X1 [K10435]
* 107681970: LOW QUALITY PROTEIN: E3 ubiquitin-protein ligase HUWE1-like [K10592; EC 2.3.2.26]
* 107695790: LOW QUALITY PROTEIN: E3 ubiquitin-protein ligase HUWE1-like [K10592; EC 2.3.2.26]
* 107659867: E3 ubiquitin-protein ligase AMFR-like [K10636; EC 2.3.2.36]
* 107679970: E3 ubiquitin-protein ligase AMFR-like [K10636; EC 2.3.2.36]
* 107658605: E3 ubiquitin-protein ligase MARCH5-like [K10660; EC 2.3.2.27]
* marchf5 (107665589): E3 ubiquitin-protein ligase MARCH5 [K10660; EC 2.3.2.27]
* 107676368: E3 ubiquitin-protein ligase MARCH5-like [K10660; EC 2.3.2.27]
* marchf5l (107689266): E3 ubiquitin-protein ligase MARCH5 [K10660; EC 2.3.2.27]
* 107656621: mitochondrial import receptor subunit TOM40 homolog [K11518]
* 107657699: mitochondrial import receptor subunit TOM40 homolog isoform X1 [K11518]
* 107663776: mitochondrial import receptor subunit TOM40B-like [K11518]
* 107691796: mitochondrial import receptor subunit TOM40B-like [K11518]
* tomm40 (107693392): mitochondrial import receptor subunit TOM40 homolog isoform X1 [K11518]
* 107699493: mitochondrial import receptor subunit TOM40 homolog [K11518]
* usp30 (107654624): ubiquitin carboxyl-terminal hydrolase 30 isoform X1 [K11851; EC 3.4.19.12]
* 107696057: ubiquitin carboxyl-terminal hydrolase 30-like [K11851; EC 3.4.19.12]
* arih1l (107662282): E3 ubiquitin-protein ligase arih1l [K11968; EC 2.3.2.31]
* 107672283: E3 ubiquitin-protein ligase arih1 [K11968; EC 2.3.2.31]
* 107685205: E3 ubiquitin-protein ligase arih1l-like [K11968; EC 2.3.2.31]
* 107686289: E3 ubiquitin-protein ligase arih1-like [K11968; EC 2.3.2.31]
* nlrx1 (107683821): NLR family member X1 [K12653]
* 107690451: NLR family member X1 [K12653]
* vcp (107676650): transitional endoplasmic reticulum ATPase-like [K13525]
* 107681079: transitional endoplasmic reticulum ATPase [K13525]
* 107703743: transitional endoplasmic reticulum ATPase-like [K13525]
* 107663095: sequestosome-1-like isoform X1 [K14381]
* sqstm1 (107676448): sequestosome-1 [K14381]
* bnip3 (107653114): BCL2/adenovirus E1B 19 kDa protein-interacting protein 3-like isoform X1 [K15464]
* 107654565: BCL2/adenovirus E1B 19 kDa protein-interacting protein 3-like isoform X1 [K15464]
* bnip3 (107668598): BCL2/adenovirus E1B 19 kDa protein-interacting protein 3 [K15464]
* 107671124: BCL2/adenovirus E1B 19 kDa protein-interacting protein 3-like [K15464]
* 107704030: BCL2/adenovirus E1B 19 kDa protein-interacting protein 3-like [K15464]
* 107671016: BCL2/adenovirus E1B 19 kDa protein-interacting protein 3-like isoform X1 [K15465]
* 107678042: BCL2/adenovirus E1B 19 kDa protein-interacting protein 3-like [K15465]
* 107687791: BCL2/adenovirus E1B 19 kDa protein-interacting protein 3-like [K15465]
* 107699644: BCL2/adenovirus E1B 19 kDa protein-interacting protein 3-like [K15465]
* 107672628: serine/threonine-protein phosphatase PGAM5, mitochondrial-like isoform X1 [K15637; EC 3.1.3.16]
* 107684980: serine/threonine-protein phosphatase PGAM5, mitochondrial isoform X1 [K15637; EC 3.1.3.16]
* 107659998: mitochondrial ubiquitin ligase activator of nfkb 1-A-like [K15688; EC 2.3.2.27]
* 107660396: mitochondrial ubiquitin ligase activator of nfkb 1-A-like [K15688; EC 2.3.2.27]
* mul1 (107664133): mitochondrial ubiquitin ligase activator of NFKB 1 [K15688; EC 2.3.2.27]
* mul2 (107692889): mitochondrial ubiquitin ligase activator of nfkb 1-A [K15688; EC 2.3.2.27]
* 107697830: mitochondrial ubiquitin ligase activator of NFKB 1-like [K15688; EC 2.3.2.27]
* opa1 (107673572): dynamin-like 120 kDa protein, mitochondrial isoform X1 [K17079; EC 3.6.5.5]
* 107685334: dynamin-like 120 kDa protein, mitochondrial [K17079; EC 3.6.5.5]
* phb2a (107653518): prohibitin-2-like [K17081]
* 107659001: prohibitin-2-like [K17081]
* 107660317: prohibitin-2-like isoform X1 [K17081]
* 107692360: prohibitin-2-like isoform X1 [K17081]
* 107653203: transcription factor E2F1-like [K17454]
* 107659020: mitochondrial import receptor subunit TOM70-like [K17768]
* 107696780: mitochondrial import receptor subunit TOM70-like [K17768]
* tomm20b (107661159): mitochondrial import receptor subunit TOM20 homolog B [K17770]
* 107667141: mitochondrial import receptor subunit TOM20 homolog isoform X1 [K17770]
* 107690811: mitochondrial import receptor subunit TOM20 homolog [K17770]
* 107701232: mitochondrial import receptor subunit TOM20 homolog B [K17770]
* 107667572: mitochondrial import receptor subunit TOM7 homolog [K17771]
* 107704157: mitochondrial import receptor subunit TOM7 homolog [K17771]
* mtx2 (107660130): metaxin-2 [K17776]
* mtx1a (107666872): metaxin-1-like isoform X1 [K17776]
* mtx1b (107672823): metaxin-1-like [K17776]
* 107677541: metaxin-2-like [K17776]
* 107686169: metaxin-1-like [K17776]
* mtx3 (107699729): metaxin-3 isoform X1 [K17776]
* 107702634: metaxin-1-like [K17776]
* 107703259: metaxin-3-like [K17776]
* 107660058: autophagy-related protein 9A-like [K17907]
* 107677139: autophagy-related protein 9A-like [K17907]
* 107677585: autophagy-related protein 9A-like [K17907]
* 107690986: autophagy-related protein 9A-like [K17907]
* 107683557: mitochondrial fission 1 protein-like [K17969]
* fis1 (107684370): mitochondrial fission 1 protein isoform X1 [K17969]
* 107702049: mitochondrial fission 1 protein-like [K17969]
* 107656180: activating molecule in BECN1-regulated autophagy protein 1-like isoform X1 [K17985]
* 107670191: activating molecule in BECN1-regulated autophagy protein 1-like [K17985]
* ambra1b (107673272): activating molecule in BECN1-regulated autophagy protein 1-like [K17985]
* 107673665: FUN14 domain-containing protein 1 [K17986]
* 107695457: FUN14 domain-containing protein 1-like [K17986]
* 107703112: FUN14 domain-containing protein 1-like [K17986]
* 107658519: next to BRCA1 gene 1 protein-like isoform X1 [K17987]
* 107666919: LOW QUALITY PROTEIN: next to BRCA1 gene 1 protein-like [K17987]
* nbr1a (107669491): next to BRCA1 gene 1 protein-like isoform X1 [K17987]
* 107689639: next to BRCA1 gene 1 protein-like isoform X1 [K17987]
* 107656330: optineurin-like [K19946]
* optn (107658854): optineurin [K19946]
* 107686187: Rab5 GDP/GTP exchange factor [K20131]
* rabgef1 (107691658): Rab5 GDP/GTP exchange factor [K20131]
* 107703005: Rab5 GDP/GTP exchange factor [K20131]
* usp15 (107685889): ubiquitin carboxyl-terminal hydrolase 15-like isoform X1 [K21343; EC 3.4.19.12]
* 107654769: tax1-binding protein 1 homolog A [K21347]
* 107684534: tax1-binding protein 1 homolog B isoform X1 [K21347]
* 107685538: tax1-binding protein 1 homolog B-like isoform X1 [K21347]
* 107688347: LOW QUALITY PROTEIN: tax1-binding protein 1 homolog A-like [K21347]
* calcoco2 (107660853): calcium-binding and coiled-coil domain-containing protein 2-like [K21348]
* 107692041: calcium-binding and coiled-coil domain-containing protein 2-like [K21348]
* 107661155: mitofusin-1-like [K21356; EC 3.6.5.-]
* 107701405: mitofusin-1-like [K21356; EC 3.6.5.-]
* 107659619: serine/threonine-protein kinase ULK1-like [K21357; EC 2.7.11.1]
* 107661377: serine/threonine-protein kinase ULK1-like isoform X1 [K21357; EC 2.7.11.1]
* 107684495: serine/threonine-protein kinase ULK1-like isoform X1 [K21357; EC 2.7.11.1]
* 107692289: serine/threonine-protein kinase ULK1-like isoform X1 [K21357; EC 2.7.11.1]
